Pathway: Arginine biosynthesis - Roseibium algicola
KEGG pathway lagg00220
Organism: Roseibium algicola (Prokaryotes > Bacteria > Alphaproteobacteria > Roseibium)
Derived from the reference map by orthology, which does not show that the pathway is active here.
Class: Metabolism > Amino acid metabolism

## Ornithine biosynthesis, glutamate => ornithine (module M00028, complete in this genome)
1. L-Glutamate => N-Acetyl-L-glutamate. Acetyl-CoA + L-Glutamate <=> CoA + N-Acetyl-L-glutamate (R00259, EC 2.3.1.1). Catalysed by glutamate N-acetyltransferase / amino-acid N-acetyltransferase: B0E33_14880.
2. N-Acetyl-L-glutamate => N-Acetyl-L-glutamate 5-phosphate. ATP + N-Acetyl-L-glutamate <=> ADP + N-Acetyl-L-glutamate 5-phosphate (R02649, EC 2.7.2.8). Catalysed by acetylglutamate kinase: B0E33_07590.
3. N-Acetyl-L-glutamate 5-phosphate => N-Acetyl-L-glutamate 5-semialdehyde. N-Acetyl-L-glutamate 5-semialdehyde + Orthophosphate + NADP+ <=> N-Acetyl-L-glutamate 5-phosphate + NADPH + H+ (R03443, EC 1.2.1.38). Catalysed by N-acetyl-gamma-glutamyl-phosphate reductase: B0E33_12855.
4. N-Acetyl-L-glutamate 5-semialdehyde => N-Acetylornithine. N-Acetylornithine + 2-Oxoglutarate <=> N-Acetyl-L-glutamate 5-semialdehyde + L-Glutamate (R02283, EC 2.6.1.11). Catalysed by acetylornithine/N-succinyldiaminopimelate aminotransferase: B0E33_05355.
5. N-Acetylornithine => L-Ornithine. N-Acetylornithine + H2O <=> Acetate + L-Ornithine (R00669, EC 3.5.1.16). Catalysed by acetylornithine deacetylase: B0E33_04950, B0E33_11605, B0E33_20965, B0E33_26775. Alternatively: N-Acetylornithine + L-Glutamate <=> L-Ornithine + N-Acetyl-L-glutamate (R02282, EC 2.3.1.35). Catalysed by glutamate N-acetyltransferase / amino-acid N-acetyltransferase: B0E33_14880.

## Arginine biosynthesis, ornithine => arginine (module M00844, complete in this genome)
1. Carbamoyl phosphate + L-Ornithine => L-Citrulline. Carbamoyl phosphate + L-Ornithine <=> Orthophosphate + L-Citrulline (R01398, EC 2.1.3.3). Catalysed by ornithine carbamoyltransferase: B0E33_05350.
2. L-Citrulline + L-Aspartate => N-(L-Arginino)succinate. ATP + L-Citrulline + L-Aspartate <=> AMP + Diphosphate + N-(L-Arginino)succinate (R01954, EC 6.3.4.5). Catalysed by argininosuccinate synthase: B0E33_14165.
3. N-(L-Arginino)succinate => L-Arginine + Fumarate. N-(L-Arginino)succinate <=> Fumarate + L-Arginine (R01086, EC 4.3.2.1). Catalysed by argininosuccinate lyase: B0E33_12660.

## Ornithine-ammonia cycle (module M00978, partly present)
1. Ammonia => L-Glutamine. ATP + L-Glutamate + Ammonia <=> ADP + Orthophosphate + L-Glutamine (R00253, EC 6.3.1.2). Catalysed by glutamine synthetase: B0E33_07230, B0E33_07240, B0E33_17415, B0E33_25390.
2. L-Glutamine => Carbamoyl phosphate. 2 ATP + L-Glutamine + HCO3- + H2O <=> 2 ADP + Orthophosphate + L-Glutamate + Carbamoyl phosphate (R00575, EC 6.3.5.5). Catalysed by carbamoyl-phosphate synthase large subunit: B0E33_20070, B0E33_28650; carbamoyl-phosphate synthase small subunit: B0E33_20085.
3. Carbamoyl phosphate => L-Citrulline. Reaction R01398 (B0E33_05350), as in step 1 of module M00844.
4. L-Citrulline => N-(L-Arginino)succinate. Reaction R01954 (B0E33_14165), as in step 2 of module M00844.
5. N-(L-Arginino)succinate => L-Arginine. Reaction R01086 (B0E33_12660), as in step 3 of module M00844.
6. L-Arginine => CO2 + Ammonia. Reaction R13308. No gene is listed for this step.

## Further reactions
- N-Acetyl-L-citrulline => L-Citrulline. N-Acetyl-L-citrulline + H2O <=> Acetate + L-Citrulline (R09107, EC 3.5.1.16). Catalysed by acetylornithine deacetylase: B0E33_04950, B0E33_11605, B0E33_20965, B0E33_26775.
- L-Arginine => L-Ornithine + Urea. L-Arginine + H2O <=> L-Ornithine + Urea (R00551, EC 3.5.3.1). Catalysed by arginase: B0E33_12170.
- L-Glutamate <=> Ammonia. L-Glutamate + NAD+ + H2O <=> 2-Oxoglutarate + Ammonia + NADH + H+ (R00243, EC 1.4.1.2). Catalysed by glutamate dehydrogenase: B0E33_12845.
- L-Glutamine => Ammonia. L-Glutamine + H2O <=> L-Glutamate + Ammonia (R00256, EC 3.5.1.2, 6.3.5.5). Catalysed by glutaminase: B0E33_09175; carbamoyl-phosphate synthase large subunit: B0E33_20070, B0E33_28650; carbamoyl-phosphate synthase small subunit: B0E33_20085; phosphoribosylformylglycinamidine synthase subunit PurQ / glutaminase: B0E33_23130.
- Urea-1-carboxylate => CO2. Urea-1-carboxylate + H2O <=> 2 CO2 + 2 Ammonia (R00005, EC 3.5.1.54). Catalysed by allophanate hydrolase: B0E33_25625.
- Urea => Ammonia + HCO3-. Urea + 2 H2O <=> HCO3- + 2 Ammonia (R13420, EC 3.5.1.5). Catalysed by urease subunit alpha: B0E33_12525; urease subunit beta: B0E33_12540; urease subunit gamma: B0E33_12545.
- 2-Oxoglutarate => L-Glutamate. L-Aspartate + 2-Oxoglutarate <=> Oxaloacetate + L-Glutamate (R00355, EC 2.6.1.1). Catalysed by aspartate aminotransferase: B0E33_20005.

## Compounds on the reference map, across all species
CO2; Ammonia; L-Glutamate; 2-Oxoglutarate; L-Aspartate; L-Arginine; L-Glutamine; L-Ornithine; Urea; Fumarate; Carbamoyl phosphate; L-Citrulline; N-Acetylornithine; N-Acetyl-L-glutamate; Urea-1-carboxylate; N-Acetyl-L-glutamate 5-semialdehyde; N-(L-Arginino)succinate; N-Acetyl-L-glutamate 5-phosphate; N-Acetyl-L-citrulline; LysW-L-glutamate; LysW-L-glutamyl 5-phosphate; LysW-L-glutamate 5-semialdehyde; LysW-L-ornithine

## Modules complete in this genome
- Ornithine biosynthesis, glutamate => ornithine (M00028)
- Arginine biosynthesis, ornithine => arginine (M00844)

## Related pathways
- Citrate cycle (TCA cycle); Pyrimidine metabolism; Alanine, aspartate and glutamate metabolism; Arginine and proline metabolism; D-Amino acid metabolism; Nitrogen metabolism
